RNA processing > RNA surveillance > mRNA deadenylation-dependent decay > mRNA decapping complex > regulatory component DCP1
Lactuca sativa, MapMan bin assignment (PLAZA 5.0)

Identifier: 16.4.2.2.1
Parent bin: RNA processing > RNA surveillance > mRNA deadenylation-dependent decay > mRNA decapping complex

Genes assigned to this bin (3):
- Lsat_1_v5_gn_1_59961
- Lsat_1_v5_gn_3_92080
- Lsat_1_v5_gn_6_37161
